# Nicotinate and nicotinamide metabolism - Mycovorax composti
KEGG pathway cbam00760
Organism: Mycovorax composti (Prokaryotes > Bacteria > Bacteroidota > Mycovorax)
The steps and any description are KEGG's general ones. This genome's genes are matched to them by orthology.
Only part of this genome's gene assignments is listed here.
Class: Metabolism > Metabolism of cofactors and vitamins

NAD biosynthesis, aspartate => quinolinate => NAD (module M00115, partly present)
1. L-Aspartate => Iminoaspartate. L-Aspartate + Oxygen <=> Iminoaspartate + Hydrogen peroxide (R00481, EC 1.4.3.16). Catalysed by L-aspartate oxidase: nadB (PIECOFPK_00968).
2. Iminoaspartate => Quinolinate. Quinolinate + 2 H2O + Orthophosphate <=> Iminoaspartate + Glycerone phosphate (R04292, EC 2.5.1.72). Catalysed by quinolinate synthase: nadA (PIECOFPK_00528).
3. Quinolinate => Nicotinate D-ribonucleotide. Nicotinate D-ribonucleotide + Diphosphate + CO2 <=> Quinolinate + 5-Phospho-alpha-D-ribose 1-diphosphate (R03348, EC 2.4.2.19). Catalysed by nicotinate-nucleotide pyrophosphorylase (carboxylating): nadC (PIECOFPK_01133).
4. Nicotinate D-ribonucleotide <=> Deamino-NAD+. Reaction R03005.
5. Deamino-NAD+ => NAD+. ATP + Deamino-NAD+ + L-Glutamine + H2O <=> AMP + Diphosphate + NAD+ + L-Glutamate (R00257, EC 6.3.5.1). Catalysed by NAD+ synthase (glutamine-hydrolysing): nadE (PIECOFPK_02599).

Further reactions
* Nicotinate D-ribonucleotide => Nicotinate D-ribonucleoside. Nicotinate D-ribonucleotide + H2O <=> Nicotinate D-ribonucleoside + Orthophosphate (R03346, EC 3.1.3.5). Catalysed by 5'/3'-nucleotidase: surE (PIECOFPK_01113).
* Nicotinate D-ribonucleoside <=> Nicotinate. Nicotinate D-ribonucleoside + Orthophosphate <=> Nicotinate + alpha-D-Ribose 1-phosphate + H+ (R02295, EC 2.4.2.1). Catalysed by purine-nucleoside phosphorylase: punA (PIECOFPK_01407).
* NAD+ => NADP+. ATP + NAD+ <=> ADP + NADP+ (R00104, EC 2.7.1.23). Catalysed by NAD+ kinase: nadK (PIECOFPK_00424).
* Nicotinamide D-ribonucleotide => Nicotinamide-beta-riboside. Nicotinamide D-ribonucleotide + H2O <=> Nicotinamide-beta-riboside + Orthophosphate (R02323, EC 3.1.3.5). Catalysed by 5'/3'-nucleotidase: surE.
* Nicotinamide-beta-riboside <=> Nicotinamide. Nicotinamide-beta-riboside + Orthophosphate <=> Nicotinamide + alpha-D-Ribose 1-phosphate (R02294, EC 2.4.2.1). Catalysed by purine-nucleoside phosphorylase: punA.
